Organism: Zea mays B97
Source: MaizeGDB_E2P2_B97 E2P2 pathway table (computationally predicted pathway/genome database)

Steps:
1. L-hexahomomethionine + 2 dioxygen + 2 reduced [NADPH-hemoprotein reductase] => 3 H2O + CO2 + 2 oxidized [NADPH-hemoprotein reductase] + (E)-9-(methylthio)nonanaldoxime (EC 1.14.14)
   no enzyme is linked to this step in the database
2. (E)-9-(methylthio)nonanaldoxime + dioxygen + a reduced [NADPH-hemoprotein reductase] => 1-aci-nitro-9-(methylsulfanyl)nonane + an oxidized [NADPH-hemoprotein reductase] + H2O
   no enzyme is linked to this step in the database
3. 1-aci-nitro-9-(methylsulfanyl)nonane + glutathione => (E)-1-(glutathion-S-yl)-N-hydroxy-ω-(methylsulfanyl)nonan-1-imine + H2O (spontaneous)
4. (E)-1-(glutathion-S-yl)-N-hydroxy-ω-(methylsulfanyl)nonan-1-imine + H2O => (E)-1-(L-cysteinylglycin-S-yl)-N-hydroxy-ω-(methylsulfanyl)nonan-1-imine + L-glutamate (EC 3.4.19.16)
   enzyme: glucosinolate gamma-glutamyl hydrolase, encoded by Zm00018ab055670, Zm00018ab102120, Zm00018ab194480, Zm00018ab214630, Zm00018ab225850
5. (E)-1-(L-cysteinylglycin-S-yl)-N-hydroxy-ω-(methylsulfanyl)nonan-1-imine + H2O => 9-(methylthio)nonyl-thiohydroximate + L-seryl-glycine (EC 4.4.1)
   no enzyme is linked to this step in the database
6. UDP-α-D-glucose + 9-(methylthio)nonyl-thiohydroximate => H+ + 8-(methylthio)octyldesulfoglucosinolate + UDP (EC 2.4.1.195)
   no enzyme is linked to this step in the database
7. 8-(methylthio)octyldesulfoglucosinolate + 3'-phosphoadenylyl-sulfate => adenosine 3',5'-bisphosphate + H+ + 8-(methylthio)octyl-glucosinolate (EC 2.8.2)
   enzyme: enzyme, encoded by Zm00018ab055470
8. 8-(methylthio)octyl-glucosinolate + dioxygen + NADPH + H+ => 8-(methylsulfinyl)octyl-glucosinolate + H2O + NADP+ (EC 1.14.13.237)
   enzyme: aliphatic glucosinolate S-oxygenase, encoded by Zm00018ab024170, Zm00018ab024620, Zm00018ab312770

Genes (9): Zm00018ab055670, Zm00018ab102120, Zm00018ab194480, Zm00018ab214630, Zm00018ab225850, Zm00018ab055470, Zm00018ab024170, Zm00018ab024620, Zm00018ab312770

Pathway name: glucosinolate biosynthesis from hexahomomethionine

Identifier: PWYQT-4475
Pathway class: Glucosinolate Biosynthesis
Linked pathways: 10-(methylsulfanyl)-2-oxodecanoate -> aliphatic glucosinolate biosynthesis, side chain elongation cycle
Evidence in the reference record: experimental
References: PMID 19483696, 20303821, 18799661

Summary (from the reference record of this pathway):
Glucosinolates are nitrogen and sulfur containing secondary metabolites found mainly in the order Capparales, which includes crop plants such as oilseed rape, and the model plant Arabidopsis of the Brassicaceae family. Glucosinolates play an important role in plant defense. They also give the typical sharp taste and odor to many members of the Brassicaceae family such as mustard. Glucosinolates are derived from amino acids including methionine, phenylalanine and tyrosine, or tryptophan and are grouped into aliphatic, aromatic, and indolic glucosinolates, respectively. Most of our knowledge on glucosinolate metabolism came from studies in Arabidopsis. Arabidopsis accumulates over 30 different glucosinolates, of which the majority are aliphatic glucosinolates derived from chain elongated methionine (range from homomethionine to hexahomomethionine) (compare aliphatic glucosinolate biosynthesis, side chain elongation cycle). The profile of these glucosinolates varies a lot among Arabidopsis ecotypes, a result of allelic variation of the genes involved in glucosinolate biosynthesis. The conversion of aldoxime to thiohydroximate in glucosinolate biosynthesis involves the incorporation of reduced sulfur. Cysteine was previously suggested to be the sulfur-donor. Recent evidence indicates, however, glutathione is more likely to be the sulfur-donating molecule [PMID 19483696].
